One subsystem of Gut microbiome atlas model msp_0141, a genome-scale metabolic model of Blautia massiliensis (metagenomic species pangenome msp_0141): 9 reactions.
The model file names no subsystems; reactions are grouped by the subsystem or pathway that their identifiers have in BiGG, VMH, KEGG or MetaCyc, so a group may be only a fragment of its pathway.

reaction | equation | compartment | EC | gene rule | PMID
acetaldehyde:NAD+ oxidoreductase (CoA-acetylating) | NAD + CoA + Acetaldehyde => NADH + Acetyl-CoA + H+ | cytosol | 1.2.1.10 | - | -
L-Phenylalanine:2-oxoglutarate aminotransferase | 2-Oxoglutarate + L-Phenylalanine <=> L-Glutamate + Phenylpyruvate | cytosol | 2.6.1.1, 2.6.1.1, 2.6.1.9, 2.6.1.5, 2.6.1.57, 2.6.1.58, 2.6.1.9 | - | -
Phenylpyruvate:oxygen oxidoreductase (hydroxylating,decarboxylating) | O2 + Phenylpyruvate => CO2 + 2-Hydroxyphenylacetate | cytosol | 1.13.11.27 | - | -
4-hydroxy-2-oxopentanoate pyruvate-lyase | Pyruvate + Acetaldehyde <=> 4-Hydroxy-2-oxovalerate | cytosol | 4.1.3.39 | - | -
S-Adenosyl-L-methionine:caffeoyl-CoA 3-O-methyltransferase | S-Adenosyl-L-methionine + Caffeoyl-CoA => S-Adenosyl-homocysteine + H+ + Feruloyl-CoA | cytosol | 2.1.1.104 | - | -
Phenylpropanoate:NAD+ delta2-oxidoreductase | NADH + H+ + (E)-Cinnamate => NAD + Phenylpropanoate | cytosol | 1.3.1.31 | - | -
2-phenylacetamide amidohydrolase | H2O + H+ + 2-Phenylacetamide <=> NH3 + PACT | cytosol | 3.5.1.4 | - | -
Phenylacetate:CoA ligase | ATP + CoA + PACT => PPi + AMP + Phenylacetyl-CoA | cytosol | 6.2.1.30 | - | -
(S)-3-hydroxyacyl-CoA:NAD+ oxidoreductase | NADH + H+ + 3-Oxoadipyl-CoA => NAD + (3S)-3-Hydroxyadipyl-CoA | cytosol | 1.1.1.35 | - | -

Subsystem: Phenylalanine metabolism